A KEGG organism pathway
Organism: Candidatus Phaeomarinibacter ectocarpi (Prokaryotes > Bacteria > Alphaproteobacteria > Phaeomarinibacter)
The steps and any description are KEGG's general ones. This genome's genes are matched to them by orthology.
Only part of this genome's gene assignments is listed here.

Interactions and regulation (reference wiring, genes placed by orthology):
Key: -> activation, -| inhibition, => induced expression, =| repressed expression, --- binding, -+- dissociation, ..> indirect effect, -/- lost interaction, ... state change.
BN1012_Phect2794 [lpxA] -> KDO2-lipid A

Genes:
BN1012_Phect2794: Acyl-[acyl-carrier-protein]--UDP-N-acetylglucosamine O-acyltransferase [K00677; EC 2.3.1.129]
BN1012_Phect2704: CBM50-containing protein|CBM50 [K01448; EC 3.5.1.28]
BN1012_Phect429: HtrA protease/chaperone protein [K04771; EC 3.4.21.107]
BN1012_Phect1176: Uncharacterized transporter [K18138]

This pathway is Cationic antimicrobial peptide (CAMP) resistance - Candidatus Phaeomarinibacter ectocarpi.
KEGG pathway pect01503
Class: Human Diseases > Drug resistance: antimicrobial
